Organism: Homo sapiens

Predicted complexes listed under this subunit:
- [this subunit], IGFBP1 [hu.MAP2]

Subunit: IGF2